Hypericibacter-adhaerens (paromita98/RECONSTRUCTION-OF-GENOME-SCALE-METABOLIC-MODEL): 4-nitrophenol degradation I
Organism: Hypericibacter adhaerens
5 reactions and 20 genes.

- H2O + NAD + 4-Hydroxymuconic semialdehyde -> 2 H+ + NADH + Maleylacetate in the cytosol. 4-Hydroxymuconic-semialdehyde:NAD+ oxidoreductase (EC 1.2.1.61), encoded by NZ_CP042582_1_1089414_1090823 or NZ_CP042582_1_1453657_1452206 or NZ_CP042582_1_1793970_1795373 or NZ_CP042582_1_1991479_1992948 or NZ_CP042582_1_2425901_2427379 or NZ_CP042582_1_2951513_2950020 or NZ_CP042582_1_2965812_2967086 or NZ_CP042582_1_3060313_3058838 or NZ_CP042582_1_3361461_3360064 or NZ_CP042582_1_4032041_4030596 or NZ_CP042582_1_4076549_4075065 or NZ_CP042582_1_5062143_5063585 or NZ_CP042582_1_5118414_5119880 or NZ_CP042582_1_5321901_5320552 or NZ_CP042582_1_5355824_5357293 or NZ_CP042582_1_714560_713142 or NZ_CP042582_1_716219_714801 or NZ_CP042582_1_722155_720719 or NZ_CP042582_1_957143_958567. KEGG R05236; MetaNetX MNXR109412.
- H+ + NADH + Maleylacetate -> NAD + 3-Oxoadipate in the cytosol. 3-oxoadipate:NAD+ oxidoreductase (EC 1.3.1.32), no gene assigned. KEGG R02988; MetaNetX MNXR107871.
- H+ + NADPH + Maleylacetate -> NADP + 3-Oxoadipate in the cytosol. 3-oxoadipate:NADP+ oxidoreductase (EC 1.3.1.32), no gene assigned. KEGG R02989; MetaNetX MNXR107872.
- H+ + NADPH + Chinone -> NADP + Quinol in the cytosol. NADPH:p-benzoquinone oxidoreductase (EC 1.6.5.6), encoded by NZ_CP042582_1_1021899_1021309. KEGG R05244; MetaNetX MNXR109419.
- H+ + NADH + 5-Methylmaleylacetate -> NAD + 2-Methyl-3-oxoadipate in the cytosol. maleylacetate reductase (EC 1.3.1.32), no gene assigned.